UMP biosynthesis via salvage pathway in Trichormus variabilis SAG 1403-4b

Class: Pyrimidine metabolism. Proteins placed by automatic annotation (unreviewed entries).

Sub-pathway: UMP from uracil
Step 1 of 1: uracil phosphoribosyltransferase (EC 2.4.2.9). Genes: upp (DSM107003_25140, A0A3S1AA14)
  UMP + diphosphate = 5-phospho-alpha-D-ribose 1-diphosphate + uracil [RHEA:13017]
